Organism: Gallibacterium genomosp. 3. Proteins placed by automatic annotation (unreviewed entries).

Member: aldose 1-epimerase (EC 5.1.3.3). Genes: galM (QV01_02625, A0A1A7NUR7)
  alpha-D-glucose = beta-D-glucose [RHEA:10264]

Pathway: hexose metabolism (carbohydrate metabolism) in Gallibacterium genomosp. 3.
